Peptidyl-diphthamide biosynthesis in Lactuca sativa

Class: Protein modification. Proteins placed by automatic annotation (unreviewed entries).

Member: 2-(3-amino-3-carboxypropyl)histidine synthase (EC 2.5.1.108). Genes: A0A097PMB5
  L-histidyl-[translation elongation factor 2] + S-adenosyl-L-methionine = 2-[(3S)-amino-3-carboxypropyl]-L-histidyl-[translation elongation factor 2] + S-methyl-5'-thioadenosine + H(+) [RHEA:36783]
